Organism: Miscanthus sinensis
Source: MapMan bin assignment (PLAZA 5.0)

Phosphate synthase (2):
Misin02G129500, Misin01G126400

Bifunctional kinase and diphosphorylase (11):
Misin14G064200, Misin15G082200, Misin15G082300, Misin15G082500, Misin15G082800, Misin15G083800, Misin15G084300, Misin15G096000, MisinT507500, MisinT548900, MisinT549000

Monophosphate phosphatase (2):
Misin13G141800, Misin07G277800

MapMan bin: Coenzyme metabolism > thiamine pyrophosphate biosynthesis > hydroxymethylpyrimidine diphosphate biosynthesis
Identifier: 7.2.1
Parent bin: Coenzyme metabolism > thiamine pyrophosphate biosynthesis
Child terms with annotated genes: Coenzyme metabolism > thiamine pyrophosphate biosynthesis > hydroxymethylpyrimidine diphosphate biosynthesis > hydroxymethylpyrimidine phosphate synthase (ThiC) (2); Coenzyme metabolism > thiamine pyrophosphate biosynthesis > hydroxymethylpyrimidine diphosphate biosynthesis > bifunctional hydroxymethylpyrimidine kinase and thiamine-phosphate diphosphorylase (Th1) (11); Coenzyme metabolism > thiamine pyrophosphate biosynthesis > hydroxymethylpyrimidine diphosphate biosynthesis > thiamine monophosphate phosphatase (Th2) (2)
